Organism: Neomoorella glycerini. Proteins placed by automatic annotation (unreviewed entries).

Sub-pathway: NH(3) and pyruvate from L-alanine
Step 1 of 1: alanine dehydrogenase (EC 1.4.1.1). Genes: ald (MGLY_05460, A0A6I5ZNL0)
  L-alanine + NAD(+) + H2O = pyruvate + NH4(+) + NADH + H(+) [RHEA:18405]

Pathway: L-alanine degradation via dehydrogenase pathway (amino-acid degradation) in Neomoorella glycerini.
